Menaquinone biosynthesis in Kluyvera genomosp. 2

Class: Quinol/quinone metabolism. Proteins placed by automatic annotation (unreviewed entries).

Sub-pathway: menaquinol from 1,4-dihydroxy-2-naphthoate
Step 1 of 2: 1,4-dihydroxy-2-naphthoate polyprenyltransferase (EC 2.5.1.74). Genes: menA (C8256_18685, A0A2T2XYD5)
  an all-trans-polyprenyl diphosphate + 1,4-dihydroxy-2-naphthoate + H(+) = a 2-demethylmenaquinol + CO2 + diphosphate [RHEA:26478]
Step 2 of 2: demethylmenaquinone methyltransferase (EC 2.1.1.163); 2-methoxy-6-polyprenyl-1,4-benzoquinol methylase (EC 2.1.1.201). Genes: ubiE (C8256_20250, A0A2T2XXR1)
  a 2-demethylmenaquinol + S-adenosyl-L-methionine = a menaquinol + S-adenosyl-L-homocysteine + H(+) [RHEA:42640]
  a 2-methoxy-6-(all-trans-polyprenyl)benzene-1,4-diol + S-adenosyl-L-methionine = a 5-methoxy-2-methyl-3-(all-trans-polyprenyl)benzene-1,4-diol + S-adenosyl-L-homocysteine + H(+) [RHEA:28286]

Not placed at a step:
Member: o-succinylbenzoate synthase (EC 4.2.1.113). Genes: menC (C8256_01820, A0A2T2Y884)
  (1R,6R)-6-hydroxy-2-succinyl-cyclohexa-2,4-diene-1-carboxylate = 2-succinylbenzoate + H2O [RHEA:10196]
Member: isochorismate synthase (EC 5.4.4.2). Genes: menF (C8256_01800, A0A2T2Y888)
  chorismate = isochorismate [RHEA:18985]
Member: 2-succinyl-5-enolpyruvyl-6-hydroxy-3-cyclohexene-1-carboxylic-acid synthase (EC 2.2.1.9). Genes: menD (C8256_01805, A0A2T2Y890)
  isochorismate + 2-oxoglutarate + H(+) = 5-enolpyruvoyl-6-hydroxy-2-succinyl-cyclohex-3-ene-1-carboxylate + CO2 [RHEA:25593]
Member: 2-succinyl-6-hydroxy-2,4-cyclohexadiene-1-carboxylate synthase (EC 4.2.99.20). Genes: menH (C8256_01810, A0A2T2Y896)
  5-enolpyruvoyl-6-hydroxy-2-succinyl-cyclohex-3-ene-1-carboxylate = (1R,6R)-6-hydroxy-2-succinyl-cyclohexa-2,4-diene-1-carboxylate + pyruvate [RHEA:25597]
Member: 1,4-dihydroxy-2-naphthoyl-CoA hydrolase (EC 3.1.2.28). Genes: menI (C8256_18185, A0A2T2XYW2)
  1,4-dihydroxy-2-naphthoyl-CoA + H2O = 1,4-dihydroxy-2-naphthoate + CoA + H(+) [RHEA:26309]
Member: 1,4-dihydroxy-2-naphthoyl-CoA synthase (EC 4.1.3.36). Genes: menB (C8256_01815, A0A2T2Y883)
  2-succinylbenzoyl-CoA + H(+) = 1,4-dihydroxy-2-naphthoyl-CoA + H2O [RHEA:26562]
